Organism: Carica papaya
Source: MapMan bin assignment (PLAZA 5.0)

Genes assigned to this bin (2):
- Cpa.g.sc78.66
- Cpa.g.sc48.179

MapMan bin: Protein modification > targeting peptide maturation > mitochondrion > preprotein processing peptidase (ICP55)
Identifier: 18.11.2.3
Parent bin: Protein modification > targeting peptide maturation > mitochondrion
